Organism: Stenotrophobium rhamnosiphilum. Proteins placed by automatic annotation (unreviewed entries).

Sub-pathway: prephenate from chorismate
Step 1 of 1: chorismate mutase (EC 5.4.99.5); prephenate dehydratase (EC 4.2.1.51). Genes: CJD38_12410 (A0A2T5MET5)
  chorismate = prephenate [RHEA:13897]
  prephenate + H(+) = 3-phenylpyruvate + CO2 + H2O [RHEA:21648]

Pathway: prephenate biosynthesis (metabolic intermediate biosynthesis) in Stenotrophobium rhamnosiphilum.
